# Nutrient uptake > metal homeostasis > iron > regulation

Organism: Triticum turgidum
Source: MapMan bin assignment (PLAZA 5.0)

Nutrient uptake > metal homeostasis > iron > regulation > iron-binding sensor (HRZ/BRUTUS) (4):
TRITD1Bv1G203540, TRITD1Av1G217820, TRITD3Bv1G155420, TRITD3Av1G174810

Nutrient uptake > metal homeostasis > iron > regulation > signal transduction factor (PRI1) (6):
TRITD1Av1G174950, TRITD1Bv1G160820, TRITD2Av1G084310, TRITD2Bv1G089520, TRITD6Av1G008080, TRITD6Bv1G013160

Nutrient uptake > metal homeostasis > iron > regulation > iron homeostasis regulator (POPEYE) (8):
TRITD2Bv1G025340, TRITD6Bv1G091280, TRITD2Bv1G060700, TRITD2Av1G019170, TRITD4Bv1G053060, TRITD4Av1G115400, TRITD2Av1G047140, TRITD6Av1G123230

Nutrient uptake > metal homeostasis > iron > regulation > iron uptake regulator (FIT) (2):
TRITD2Av1G167620, TRITD2Bv1G139590

Nutrient uptake > metal homeostasis > iron > regulation > bHLH-Ib-class iron/copper homeostasis regulator (10):
TRITD3Av1G270000, TRITD3Av1G270010, TRITD3Bv1G264820, TRITD3Bv1G265060, TRITD3Bv1G264810, TRITD7Av1G227110, TRITD2Av1G276230, TRITD3Bv1G264910, TRITD3Av1G270040, TRITD2Bv1G240270

Nutrient uptake > metal homeostasis > iron > regulation > bHLH-IVa-class iron homeostasis regulator (23):
TRITD4Av1G188460, TRITD4Av1G200700, TRITD4Av1G200710, TRITD4Av1G219960, TRITD4Av1G228380, TRITD4Bv1G005350, TRITD4Bv1G005370, TRITD4Bv1G005450, TRITD4Bv1G005580, TRITD4Bv1G005830, TRITD4Bv1G018100, TRITD4Bv1G142280, TRITD4Bv1G177890, TRITD4Bv1G178010, TRITD4Bv1G178030, TRITD5Av1G005940, TRITD5Av1G242100, TRITD5Bv1G004880, TRITD5Bv1G240220, TRITD5Bv1G240320, TRITD5Bv1G240500, TRITD7Av1G278710, TRITD7Bv1G231860

Identifier: 25.4.2.1
Parent bin: Nutrient uptake > metal homeostasis > iron
Child terms with annotated genes: Nutrient uptake > metal homeostasis > iron > regulation > iron-binding sensor (HRZ/BRUTUS) (4); Nutrient uptake > metal homeostasis > iron > regulation > signal transduction factor (PRI1) (6); Nutrient uptake > metal homeostasis > iron > regulation > iron homeostasis regulator (POPEYE) (8); Nutrient uptake > metal homeostasis > iron > regulation > iron uptake regulator (FIT) (2); Nutrient uptake > metal homeostasis > iron > regulation > bHLH-Ib-class iron/copper homeostasis regulator (10); Nutrient uptake > metal homeostasis > iron > regulation > bHLH-IVa-class iron homeostasis regulator (23)
